Type IX secretion/gliding motility system in Pedobacter heparinus DSM 2366

Genome GCF_000023825.1 (Bacteroidota); 13 of 17 orthologous groups present.

- PorK, Type IX secretion system/gliding motility periplasmic component PorK/GldK, forms PorK-PorN ring (COG6063): PHEP_RS01910 (WP_012780560.1, 455 aa)
- PorL, Type IX secretion system/gliding motility motor stator component PorL/GldL (COG6064): PHEP_RS01915 (WP_012780561.1, 269 aa)
- PorM, Type IX secretion system/gliding motility motor rotor component PorM/GldM (COG6065): PHEP_RS01920 (WP_012780562.1, 513 aa)
- PorN, Type IX secretion system/gliding motility periplasmic component PorN/GldN, forms PorK-PorN ring (COG6066): PHEP_RS01925 (WP_012780563.1, 295 aa)
- PorP, Outer membrane porin, includes type IX secretion system component PorP/SprF (COG6067): PHEP_RS00540 (WP_012780287.1, 323 aa), PHEP_RS01200 (WP_012780420.1, 342 aa), PHEP_RS05205 (WP_012781204.1, 295 aa), PHEP_RS07665 (WP_015807359.1, 339 aa), PHEP_RS08235 (WP_015807471.1, 328 aa), PHEP_RS12850 (WP_015808407.1, 331 aa), PHEP_RS14780 (WP_036674144.1, 299 aa), PHEP_RS18665 (WP_015809542.1, 336 aa), PHEP_RS18680 (WP_183874645.1, 331 aa), PHEP_RS19350 (WP_015809679.1, 295 aa)
- PorT, Type IX secretion system outer membrane porin PorT/SprT, contains beta-barrel domain (COG6069): PHEP_RS02045 (WP_012780587.1, 217 aa), PHEP_RS04900 (WP_012781144.1, 243 aa), PHEP_RS07675 (WP_015807361.1, 247 aa), PHEP_RS16420 (WP_015809104.1, 386 aa), PHEP_RS20865 (WP_015809983.1, 202 aa), PHEP_RS20870 (WP_015809984.1, 214 aa), PHEP_RS21315 (WP_015810072.1, 568 aa)
- PorV, Type IX secretion system outer membrane component PorV/LptO (COG6071): PHEP_RS08420 (WP_015807507.1, 383 aa), PHEP_RS20250 (WP_015809860.1, 392 aa)
- PorW, Type IX secretion system component PorW/SprE, contains TPR repeats (COG6072): PHEP_RS01940 (WP_238326532.1, 886 aa)
- Plug, Type IX secretion system periplasmic plug component (COG6074): PHEP_RS06315 (WP_012781424.1, 422 aa)
- PorX, Response regulator PorX of type IX secretion system, combines REC and PglZ domains (COG6076): PHEP_RS21355 (WP_036675347.1, 517 aa)
- SprA, Type IX secretion system outer membrane translocon component Sov/SprA (COG6073): PHEP_RS19110 (WP_036674934.1, 2394 aa)
- CTD-A, Type IX system secreted protein, contains C-terminal sorting domain type A (COG6083): PHEP_RS00720 (WP_012780322.1, 305 aa), PHEP_RS03865 (WP_012780940.1, 1023 aa), PHEP_RS04440 (WP_143715689.1, 171 aa), PHEP_RS08425 (WP_015807508.1, 165 aa), PHEP_RS12905 (WP_015808419.1, 1302 aa), PHEP_RS13120 (WP_015808462.1, 1194 aa), PHEP_RS18655 (WP_015809540.1, 1054 aa), PHEP_RS19810 (WP_015809771.1, 929 aa)
- CTD-B, Type IX system secreted protein, contains C-terminal sorting domain type B (COG6085): PHEP_RS01205 (WP_238326547.1, 1927 aa), PHEP_RS04515 (WP_012781067.1, 1139 aa), PHEP_RS05200 (WP_012781203.1, 2927 aa), PHEP_RS07660 (WP_015807358.1, 1162 aa), PHEP_RS08240 (WP_015807472.1, 315 aa), PHEP_RS12855 (WP_015808408.1, 3793 aa), PHEP_RS15945 (WP_015809009.1, 627 aa), PHEP_RS18670 (WP_015809543.1, 1193 aa), PHEP_RS18685 (WP_015809546.1, 3542 aa), PHEP_RS18955 (WP_015809598.1, 1526 aa), PHEP_RS19530 (WP_036674951.1, 964 aa), PHEP_RS21700 (WP_015808789.1, 2296 aa), PHEP_RS21780 (WP_015809758.1, 1066 aa), PHEP_RS22010 (WP_012780286.1, 4896 aa)
Not found in this genome: PorQ (COG6068), PorU (COG6070), SprB (COG6075), CTD-C (COG6086)
